A pathway in Rattus norvegicus.

How the pathway is wired (the order is not curated; it follows the arrows of the diagram):
1. UDP-α-D-xylose => 3-O-(β-D-xylosyl)-L-seryl-[protein] (catalysed by (Xylt2, Xylt1))
2. 3-O-(β-D-xylosyl)-L-seryl-[protein] + UDP-α-D-galactose => 4-β-D-galactosyl-O-β-D-xylosyl-[protein] (catalysed by B4galt7)
3. 4-β-D-galactosyl-O-β-D-xylosyl-[protein] + UDP-α-D-galactose => 3-β-D-galactosyl-4-β-D-galactosyl -O-β-D-xylosyl-[protein] (catalysed by B3galt6)
4. 3-β-D-galactosyl-4-β-D-galactosyl -O-β-D-xylosyl-[protein] + UDP-α-D-glucuronate => 3-β-D-glucosyluronate-3-β-D-galactosyl -4-β-D-galactosyl-O-β-D-xylosyl-[protein] (catalysed by (B3gat2, B3gat1, B3GAT3))
5. 3-β-D-glucosyluronate-3-β-D-galactosyl -4-β-D-galactosyl-O-β-D-xylosyl-[protein] + UDP-N-acetyl-α-D-galactosamine => GalNAc-GlcA-Gal-Gal-Xyl-Proteins (catalysed by (Csgalnact1, Csgalnact2))
6. 3-β-D-glucosyluronate-3-β-D-galactosyl -4-β-D-galactosyl-O-β-D-xylosyl-[protein] => 3-β-D-glucosyluronate-3-β-D-galactosyl -4-β-D-galactosyl-O-β-D-xylosyl-[protein] (catalysed by (Extl2, Extl3))
7. GalNAc-GlcA-Gal-Gal-Xyl-Proteins => GlcA-GalNAc-GlcA-Gal-Gal-Xyl-Proteins (catalysed by (Chsy3, Chpf, Chsy1, Chpf2))
8. GlcA-GalNAc-GlcA-Gal-Gal-Xyl-Proteins => GalNAc-GlcA-GalNAc- GlcA-Gal-Gal-Xyl-Pr (catalysed by (Csgalnact1, Csgalnact2, Chsy3, Chpf, Chsy1))
9. GalNAc-GlcA-GalNAc- GlcA-Gal-Gal-Xyl-Pr => Chondroitin-[core protein] (dashed line)
10. Chondroitin-[core protein] => chondroitin 6'-sulfate (catalysed by (Chst3, Chst7, Chst1))
11. Chondroitin-[core protein] => chondroitin 4'-sulfate (catalysed by (Chst13, Chst12, Chst11))
12. Chondroitin-[core protein] => Dermatan-[core protein] (catalysed by Dse)
13. Dermatan-[core protein] => Dermatan-NAcGal-4-sulfates (catalysed by Chst14)
14. Dermatan-[core protein] => Dermatan-sulfate-L-IdoA2S (catalysed by Ust)
15. Dermatan-NAcGal-4-sulfates => Dermatan-Sulfate
16. Dermatan-Sulfate => Dermatan-NAcGal-46-disulfates (catalysed by Chst15)
17. Dermatan-sulfate-L-IdoA2S => Dermatan-Sulfate
18. 3-β-D-glucosyluronate-3-β-D-galactosyl -4-β-D-galactosyl-O-β-D-xylosyl-[protein] => GlcA-GlcNAc-GlcA-Gal-Gal-Xyl-Protein (catalysed by (Ext2, Ext1))
19. GlcA-GlcNAc-GlcA-Gal-Gal-Xyl-Protein => GlcNAc-GlcA-GlcNAc-GlcA -Gal-Gal-Xyl-Core (catalysed by (Extl1, Ext2, Ext1))
20. GlcNAc-GlcA-GlcNAc-GlcA -Gal-Gal-Xyl-Core => Heparosan-[core protein] (dashed line)
21. Heparosan-[core protein] => [Heparosan]-containing α-L-iduronate (catalysed by Glce)
22. [Heparosan]-containing α-L-iduronate => Heparan-sulfate-L-IdoA-2S (catalysed by Hs2st1)
23. [Heparosan]-containing α-L-iduronate => Deacetylated heparosan-[core protein] (catalysed by (Ndst4, Ndst3, Ndst1, Ndst2))
24. Heparan-sulfate-L-IdoA-2S => heparin-glucosamine-3-O-sulfate (catalysed by (Hs3st3a1, Hs3st3b1))
25. Deacetylated heparosan-[core protein] => [Heparan sulfate] containing GlcNS (catalysed by (Ndst4, Ndst3, Ndst1, Ndst2))
26. [Heparan sulfate] containing GlcNS => Heparan-sulfate-3-N-disulfate (catalysed by (Hs3st2, Hs3st1))
27. [Heparan sulfate] containing GlcNS => Heparan-GlcN-6-N-bisulfate (catalysed by (Hs6st2, Hs6st3, Hs6st1))
28. Heparan-GlcN-6-N-bisulfate => Heparan-Glc-N-3-6-trisulfate (catalysed by Hs3st1)

Members (41): Chst14, B3gat2, Hs2st1, Chsy3, Ust, Hs6st2, Chst3, Ndst4, Ndst3, Chpf, Chst7, Csgalnact1, Dse, B3gat1, B4galt7, Hs3st3a1, Xylt2, Hs3st1, Glce, Chst13, Ext2, Xylt1, Hs3st2, Ndst1, Hs3st3b1, Hs6st3, Extl2, Hs6st1, Csgalnact2, B3galt6, Chst12, Chsy1, Extl1, Ndst2, Extl3, Chpf2, Chst1, Chst11, B3gat3, Ext1, Chst15

Compounds: [Heparosan]-containing α-L-iduronate, GlcA-GlcNAc-GlcA-Gal-Gal-Xyl-Protein, GalNAc-GlcA-Gal-Gal-Xyl-Proteins, Heparan-sulfate-L-IdoA-2S, 3-β-D-glucosyluronate-3-β-D-galactosyl -4-β-D-galactosyl-O-β-D-xylosyl-[protein], Dermatan-NAcGal-4-sulfates, 3-β-D-galactosyl-4-β-D-galactosyl -O-β-D-xylosyl-[protein], 3-O-(β-D-xylosyl)-L-seryl-[protein], GlcA-GalNAc-GlcA-Gal-Gal-Xyl-Proteins, GlcNAc-GlcA-GlcNAc-GlcA -Gal-Gal-Xyl-Core, Heparan-sulfate-3-N-disulfate, Dermatan-[core protein], UDP-N-acetyl-α-D-galactosamine, Heparosan-[core protein], Deacetylated heparosan-[core protein], heparin-glucosamine-3-O-sulfate, chondroitin 4'-sulfate, [Heparan sulfate] containing GlcNS, 4-β-D-galactosyl-O-β-D-xylosyl-[protein], chondroitin 6'-sulfate, GalNAc-GlcA-GalNAc- GlcA-Gal-Gal-Xyl-Pr, Chondroitin-[core protein], UDP-α-D-xylose, UDP-α-D-galactose, UDP-α-D-glucuronate, Heparan-GlcN-6-N-bisulfate, Heparan-Glc-N-3-6-trisulfate, Dermatan-Sulfate, Dermatan-sulfate-L-IdoA2S, Dermatan-NAcGal-46-disulfates

Pathway name: Glycosaminoglycan synthesis in fibroblasts
Rattus norvegicus pathway, WikiPathways WP5395
This pathway was inferred from Homo sapiens pathway WP5395.gpml (WP5395_r141851) with a 98.0% conversion rate.
Classified as: glycosaminoglycan metabolic pathway; fibroblast; classic metabolic pathway

Glycosaminoglycans (GAGs) are key components of the extracellular matrix secreted by fibroblasts. This pathway shows the metabolic reactions necessary to synthesize three types of GAGs, namely chondroitin sulfate, dermatan sulfate and heparan sulfate. The synthesis takes place in the Golgi apparatus and begins with UDP-α-D-xylose. After this molecule is converted to 3-β-D-glucosyluronate-3-β-D-galactosyl-4-β-D-galactosyl-O-β-D-xylosyl-[protein] via three metabolic reactions, the pathway separates into two branches. One of them leads to the synthesis of chondroitin sulfate and dermatan (di)sulfate, while the other ends with heparan mono-, bi- or trisulfate. Some of the reactions are catalyzed by unknown enzymes that should be researched in the future.
This pathway was created based on the information from the pathways found in MetaCyc and HumanCyc databases (see Bibliography). As some of the metabolites do not have identifiers in databases supported by PathVisio (such as ChEBI or KEGG), their MetaNetX IDs were added in the comments.

Notes on components:
- GlcA-GlcNAc-GlcA-Gal-Gal-Xyl-Protein: MetaNetX: MNXM148103
- GalNAc-GlcA-Gal-Gal-Xyl-Proteins: MetaNetX: MXNM18007
- Heparan-sulfate-L-IdoA-2S: MetaNetX: MNXM96199
- Dermatan-NAcGal-4-sulfates: MetaNetX: MXNM96191
- GlcA-GalNAc-GlcA-Gal-Gal-Xyl-Proteins: MetaNetX: MXNM148183
- GlcNAc-GlcA-GlcNAc-GlcA -Gal-Gal-Xyl-Core: MetaNetX: MNXM148048
- Heparan-sulfate-3-N-disulfate: MetaNetX: MNXM8703
- GalNAc-GlcA-GalNAc- GlcA-Gal-Gal-Xyl-Pr: MetaNetX: MXNM148368
- Heparan-GlcN-6-N-bisulfate: MetaNetX: MNXM11794
- Heparan-Glc-N-3-6-trisulfate: MetaNetX: MNXM18334
- Dermatan-sulfate-L-IdoA2S: MetaNetX: MNXM7277
- Dermatan-NAcGal-46-disulfates: MetaNetX: MXNM96257
References:
- Huang YF et al. (2021) Novel Insight Into Glycosaminoglycan Biosynthesis Based on Gene Expression Profiles. Front Cell Dev Biol. PMID 34552927
- Caspi R et al. (2020) The MetaCyc database of metabolic pathways and enzymes - a 2019 update. Nucleic Acids Res. PMID 31586394
- Caspi R (2010) Pathway: chondroitin biosynthesis https://biocyc.org/HUMAN/NEW-IMAGE?type=PATHWAY&object=PWY-6566.
- Karp PD et al. (2019) The BioCyc collection of microbial genomes and metabolic pathways. Brief Bioinform. PMID 29447345
- Caspi R (2010) Pathway: dermatan sulfate biosynthesis .
- Caspi R (2010) Pathway: chondroitin sulfate biosynthesis https://metacyc.org/META/NEW-IMAGE?type=PATHWAY&object=PWY-6567&detail-level=2.
- Basu A et al. (2022) Spatiotemporal diversity and regulation of glycosaminoglycans in cell homeostasis and human disease. Am J Physiol Cell Physiol. PMID 35294848
- Caspi R (2010) Pathway: glycosaminoglycan-protein linkage region biosynthesis https://metacyc.org/META/NEW-IMAGE?type=PATHWAY&object=PWY-6557.
- Caspi R (2010) Pathway: superpathway of heparan sulfate biosynthesis https://metacyc.org/META/NEW-IMAGE?type=PATHWAY&object=PWY-6564&detail-level=2.
- Caspi R (2010) Pathway: heparan sulfate biosynthesis https://metacyc.org/META/NEW-IMAGE?type=PATHWAY&object=PWY-6558&detail-level=2.
- Casale J et al. (2023) Biochemistry, Glycosaminoglycans https://www.ncbi.nlm.nih.gov/books/NBK544295/#:~:text=The%20process%20of%20GAG%20biosynthesis,and%20UDP%2DN%2Dacetylgalactosamine..